1,4-dihydroxy-2-naphthoate biosynthesis in Prosthecobacter vanneervenii

Class: Quinol/quinone metabolism. Proteins placed by automatic annotation (unreviewed entries).

Sub-pathway: 1,4-dihydroxy-2-naphthoate from chorismate
Step 2 of 7: 2-succinyl-5-enolpyruvyl-6-hydroxy-3-cyclohexene-1-carboxylic-acid synthase (EC 2.2.1.9). Genes: menD (HNQ65_001383, A0A7W7Y9L6)
  isochorismate + 2-oxoglutarate + H(+) = 5-enolpyruvoyl-6-hydroxy-2-succinyl-cyclohex-3-ene-1-carboxylate + CO2 [RHEA:25593]
Step 6 of 7: 1,4-dihydroxy-2-naphthoyl-CoA synthase (EC 4.1.3.36). Genes: menB (HNQ65_001415, A0A7W8DJ92)
  2-succinylbenzoyl-CoA + H(+) = 1,4-dihydroxy-2-naphthoyl-CoA + H2O [RHEA:26562]
